One subsystem of AGORA2 Aeromonas hydrophila RB AH, a genome-scale metabolic model of Aeromonas hydrophila RB AH, version 2.01: 41 reactions and 19 genes.

1. glucosamine-1-phosphate N-acetyltransferase, EC 2.3.1.157
   Acetyl-CoA + D-Glucosamine 1-phosphate → N-Acetyl-D-glucosamine 1-phosphate + Coenzyme A + proton  (cytosol)
   Genes: Aeromonas_hydrophila_RB_AH__.RAST.CDS.4059 and Aeromonas_hydrophila_RB_AH__.RAST.CDS.4059
   MetaNetX MNXR2417

2. glutamine synthetase (uaaAgld), EC 6.3.1.2
   ATP + Ammonium + Undecaprenyl-diphospho-N-acetylmuramoyl-(N-acetylglucosamine)-L-alanyl-D-glutamyl-L-lysyl-D-alanyl-D-alanine → ADP + proton + hydrogenphosphate + Undecaprenyl-diphospho-N-acetylmuramoyl-(N-acetylglucosamine)-L-alanyl-D-glutaminyl-L-lysyl-D-alanyl-D-alanine  (cytosol)
   Genes: Aeromonas_hydrophila_RB_AH__.RAST.CDS.4278
   MetaNetX MNXR83019

3. Hexadecanoyl(palmitoyl)-glycerol-3-phosphate O-acyltransferase
   Glycerol 3-phosphate + fa6coa,Iso-C16:0 CoA Isohexadecanoyl-CoA ⇌ 1-hexadecanoyl-sn-glycerol 3-phosphate + Coenzyme A  (cytosol)
   Genes: Aeromonas_hydrophila_RB_AH__.RAST.CDS.4184 or (Aeromonas_hydrophila_RB_AH__.RAST.CDS.4565 and Aeromonas_hydrophila_RB_AH__.RAST.CDS.1645)
   MetaNetX MNXR80496

4. phosphoglucosamine mutase, EC 5.4.2.10
   D-Glucosamine 1-phosphate ⇌ D-Glucosamine 6-phosphate  (cytosol)
   Genes: Aeromonas_hydrophila_RB_AH__.RAST.CDS.234
   MetaNetX MNXR4183

5. Polyglycerol-phosphate alpha-glucosyltransferase
   Prenol-45n teichoic acid + 45 UDPglucose ⇌ 45 proton + Prenol-45n teichoic acid-glucose substituted + 45 UDP  (cytosol)
   Genes: Aeromonas_hydrophila_RB_AH__.RAST.CDS.684
   MetaNetX MNXR80491

6. Stearoyl-glycerol-3-phosphate O-acyltransferase
   Glycerol 3-phosphate + Stearoyl-CoA (n-C18:0CoA) → 1-octadecanoyl-sn-glycerol 3-phosphate + Coenzyme A  (cytosol)
   Genes: Aeromonas_hydrophila_RB_AH__.RAST.CDS.4184 or (Aeromonas_hydrophila_RB_AH__.RAST.CDS.4565 and Aeromonas_hydrophila_RB_AH__.RAST.CDS.1645)
   MetaNetX MNXR92341

7. Tetradecanoyl-CoA(myristoyl)-glycerol-3-phosphate O-acyltransferase
   Glycerol 3-phosphate + Tetradecanoyl-CoA (n-C14:0CoA) ⇌ 1-tetradecanoyl-sn-glycerol 3-phosphate + Coenzyme A  (cytosol)
   Genes: Aeromonas_hydrophila_RB_AH__.RAST.CDS.4184 or (Aeromonas_hydrophila_RB_AH__.RAST.CDS.4565 and Aeromonas_hydrophila_RB_AH__.RAST.CDS.1645)
   MetaNetX MNXR28660

8. DTDP-4-Dehydrorhamnose 3, 5-Epimerase, EC 5.1.3.13
   dTDP-4-dehydro-6-deoxy-alpha-D-glucose(2-) → dTDP-4-dehydro-6-deoxy-L-mannose(2-)  (cytosol)
   Genes: Aeromonas_hydrophila_RB_AH__.RAST.CDS.660
   MetaNetX MNXR74752

9. Myristoyl-lipoteichoic acid synthesis n=24 linked glucose substituted
   Myristoyllipoteichoic acid (n=24), linked, unsubstituted + 24 UDPglucose ⇌ 24 proton + Myristoyllipoteichoic acid (n=24), linked, glucose substituted + 24 UDP  (cytosol)
   Genes: Aeromonas_hydrophila_RB_AH__.RAST.CDS.684
   MetaNetX MNXR80535

10. Palmitoyl-lipoteichoic acid synthesis n=24 linked glucose substituted
   Palmitoyllipoteichoic acid (n=24), linked, unsubstituted + 24 UDPglucose ⇌ 24 proton + Palmitoyllipoteichoic acid (n=24), linked, glucose substituted + 24 UDP  (cytosol)
   Genes: Aeromonas_hydrophila_RB_AH__.RAST.CDS.684
   MetaNetX MNXR80534

11. Stearoyl-lipoteichoic acsd synthesis n=24 linked glucose substituted
   Stearoyllipoteichoic acid (n=24), linked, unsubstituted + 24 UDPglucose ⇌ 24 proton + Stearoyllipoteichoic acid (n=24), linked, glucose substituted + 24 UDP  (cytosol)
   Genes: Aeromonas_hydrophila_RB_AH__.RAST.CDS.684
   MetaNetX MNXR80536

12. Anteisopentadecanoyl-lipoteichoic acid synthesis n=24 linked glucose substituted
   Anteisopentadecanoyllipoteichoic acid (n=24), linked, unsubstituted + 24 UDPglucose ⇌ Anteisopentadecanoyllipoteichoic acid (n=24), linked, glucose substituted + 24 proton + 24 UDP  (cytosol)
   Genes: Aeromonas_hydrophila_RB_AH__.RAST.CDS.684
   MetaNetX MNXR80541

13. Anteisoheptadecanoyl-lipoteichoic acid synthesis n=24 linked glucose substituted
   Anteisoheptadecanoyllipoteichoic acid (n=24), linked, unsubstituted + 24 UDPglucose ⇌ Anteisoheptadecanoyllipoteichoic acid (n=24), linked, glucose substituted + 24 proton + 24 UDP  (cytosol)
   Genes: Aeromonas_hydrophila_RB_AH__.RAST.CDS.684
   MetaNetX MNXR80538

14. Isotetradecanoyl-lipoteichoic acid synthesis n=24 linked glucose substituted
   Isotetradecanoyllipoteichoic acid (n=24), linked, unsubstituted + 24 UDPglucose ⇌ 24 proton + Isotetradecanoyllipoteichoic acid (n=24), linked, glucose substituted + 24 UDP  (cytosol)
   Genes: Aeromonas_hydrophila_RB_AH__.RAST.CDS.684
   MetaNetX MNXR80539

15. Isopentadecanoyl-lipoteichoic acid synthesis n=24 linked glucose substituted
   Isopentadecanoyllipoteichoic acid (n=24), linked, unsubstituted + 24 UDPglucose ⇌ 24 proton + Isopentadecanoyllipoteichoic acid (n=24), linked, glucose substituted + 24 UDP  (cytosol)
   Genes: Aeromonas_hydrophila_RB_AH__.RAST.CDS.684
   MetaNetX MNXR80540

16. Isohexadecanoyl-lipoteichoic acid synthesis n=24 linked glucose substituted
   Isohexadecanoyllipoteichoic acid (n=24), linked, unsubstituted + 24 UDPglucose ⇌ 24 proton + Isohexadecanoyllipoteichoic acid (n=24), linked, glucose substituted + 24 UDP  (cytosol)
   Genes: Aeromonas_hydrophila_RB_AH__.RAST.CDS.684
   MetaNetX MNXR80542

17. Isoheptadecanoyl-lipoteichoic acid synthesis n=24 linked glucose substituted
   Isoheptadecanoyllipoteichoic acid (n=24), linked, unsubstituted + 24 UDPglucose ⇌ 24 proton + Isoheptadecanoyllipoteichoic acid (n=24), linked, glucose substituted + 24 UDP  (cytosol)
   Genes: Aeromonas_hydrophila_RB_AH__.RAST.CDS.684
   MetaNetX MNXR80537

18. myristoyl-lipoteichoic acid synthesis (n=24), linked, N-acetylglucosamine substituted, EC 2.7.8.-
   Myristoyllipoteichoic acid (n=24), linked, unsubstituted + 24 UDP-N-acetyl-alpha-D-glucosamine(2-) ⇌ 24 proton + Myristoyllipoteichoic acid (n=24), linked, N-acetyl-D-glucosamine + 24 UDP  (cytosol)
   Genes: Aeromonas_hydrophila_RB_AH__.RAST.CDS.680
   MetaNetX MNXR67455

19. palmitoyl-lipoteichoic acid synthesis (n=24), linked, N-acetylglucosamine substituted, EC 2.7.8.-
   Palmitoyllipoteichoic acid (n=24), linked, unsubstituted + 24 UDP-N-acetyl-alpha-D-glucosamine(2-) ⇌ 24 proton + Palmitoyllipoteichoic acid (n=24), linked, N-acetyl-D-glucosamine + 24 UDP  (cytosol)
   Genes: Aeromonas_hydrophila_RB_AH__.RAST.CDS.680
   MetaNetX MNXR67454

20. stearoyl-lipoteichoic acid synthesis (n=24), linked, N-acetylglucosamine substituted, EC 2.7.8.-
   Stearoyllipoteichoic acid (n=24), linked, unsubstituted + 24 UDP-N-acetyl-alpha-D-glucosamine(2-) ⇌ 24 proton + Stearoyllipoteichoic acid (n=24), linked, N-acetyl-D-glucosamine + 24 UDP  (cytosol)
   Genes: Aeromonas_hydrophila_RB_AH__.RAST.CDS.680
   MetaNetX MNXR67456

21. anteisopentadecanoyl-lipoteichoic acid synthesis (n=24), linked, N-acetylglucosamine substituted, EC 2.7.8.-
   Anteisopentadecanoyllipoteichoic acid (n=24), linked, unsubstituted + 24 UDP-N-acetyl-alpha-D-glucosamine(2-) ⇌ Anteisopentadecanoyllipoteichoic acid (n=24), linked, N-acetyl-D-glucosamine + 24 proton + 24 UDP  (cytosol)
   Genes: Aeromonas_hydrophila_RB_AH__.RAST.CDS.680
   MetaNetX MNXR67461

22. anteisoheptadecanoyl-lipoteichoic acid synthesis (n=24), linked, N-acetylglucosamine substituted, EC 2.7.8.-
   Anteisoheptadecanoyllipoteichoic acid (n=24), linked, unsubstituted + 24 UDP-N-acetyl-alpha-D-glucosamine(2-) ⇌ Anteisoheptadecanoyllipoteichoic acid (n=24), linked, N-acetyl-D-glucosamine + 24 proton + 24 UDP  (cytosol)
   Genes: Aeromonas_hydrophila_RB_AH__.RAST.CDS.680
   MetaNetX MNXR67458

23. isotetradecanoyl-lipoteichoic acid synthesis (n=24), linked, N-acetylglucosamine substituted, EC 2.7.8.-
   Isotetradecanoyllipoteichoic acid (n=24), linked, unsubstituted + 24 UDP-N-acetyl-alpha-D-glucosamine(2-) ⇌ 24 proton + Isotetradecanoyllipoteichoic acid (n=24), linked, N-acetyl-D-glucosamine + 24 UDP  (cytosol)
   Genes: Aeromonas_hydrophila_RB_AH__.RAST.CDS.680
   MetaNetX MNXR67459

24. isopentadecanoyl-lipoteichoic acid synthesis (n=24), linked, N-acetylglucosamine substituted, EC 2.7.8.-
   Isopentadecanoyllipoteichoic acid (n=24), linked, unsubstituted + 24 UDP-N-acetyl-alpha-D-glucosamine(2-) ⇌ 24 proton + Isopentadecanoyllipoteichoic acid (n=24), linked, N-acetyl-D-glucosamine + 24 UDP  (cytosol)
   Genes: Aeromonas_hydrophila_RB_AH__.RAST.CDS.680
   MetaNetX MNXR67460

25. isohexadecanoyl-lipoteichoic acid synthesis (n=24), linked, N-acetylglucosamine substituted, EC 2.7.8.-
   Isohexadecanoyllipoteichoic acid (n=24), linked, unsubstituted + 24 UDP-N-acetyl-alpha-D-glucosamine(2-) ⇌ 24 proton + Isohexadecanoyllipoteichoic acid (n=24), linked, N-acetyl-D-glucosamine + 24 UDP  (cytosol)
   Genes: Aeromonas_hydrophila_RB_AH__.RAST.CDS.680
   MetaNetX MNXR67462

26. isoheptadecanoyl-lipoteichoic acid synthesis (n=24), linked, N-acetylglucosamine substituted, EC 2.7.8.-
   Isoheptadecanoyllipoteichoic acid (n=24), linked, unsubstituted + 24 UDP-N-acetyl-alpha-D-glucosamine(2-) ⇌ 24 proton + Isoheptadecanoyllipoteichoic acid (n=24), linked, N-acetyl-D-glucosamine + 24 UDP  (cytosol)
   Genes: Aeromonas_hydrophila_RB_AH__.RAST.CDS.680
   MetaNetX MNXR67457

27. UDP-N-acetylenolpyruvoylglucosamine reductase, EC 1.1.1.158
   proton + Nicotinamide adenine dinucleotide phosphate - reduced + UDP-N-acetyl-3-O-(1-carboxyvinyl)-D-glucosamine → Nicotinamide adenine dinucleotide phosphate + UDP-N-acetylmuramate  (cytosol)
   Genes: Aeromonas_hydrophila_RB_AH__.RAST.CDS.3773
   MetaNetX MNXR55988

28. UDP-N-acetylmuramoyl-L-alanine synthetase, EC 6.3.2.8
   L-alanine + ATP + UDP-N-acetylmuramate → ADP + proton + hydrogenphosphate + UDP-N-acetylmuramoyl-L-alanine  (cytosol)
   Genes: Aeromonas_hydrophila_RB_AH__.RAST.CDS.4527
   MetaNetX MNXR55986

29. UDP-N-acetylmuramoyl-L-alanyl-D-glutamate synthetase, EC 6.3.2.9
   ATP + D-Glutamate + UDP-N-acetylmuramoyl-L-alanine → ADP + proton + hydrogenphosphate + UDP-N-acetylmuramoyl-L-alanyl-D-glutamate  (cytosol)
   Genes: Aeromonas_hydrophila_RB_AH__.RAST.CDS.4524
   MetaNetX MNXR5205

30. UDP-N-acetylmuramoyl-L-alanyl-D-glutamyl-meso-2,6-diaminopimelate synthetase, EC 6.3.2.13
   meso-2,6-Diaminoheptanedioate + ATP + UDP-N-acetylmuramoyl-L-alanyl-D-glutamate → ADP + proton + hydrogenphosphate + UDP-N-acetylmuramoyl-L-alanyl-D-gamma-glutamyl-meso-2,6-diaminopimelate  (cytosol)
   Genes: Aeromonas_hydrophila_RB_AH__.RAST.CDS.4521
   MetaNetX MNXR5186

31. UDP-N-acetylmuramoyl-L-alanyl-D-glutamyl-meso-2,6-diaminopimeloyl-D-alanyl-D-alanine synthetase, EC 6.3.2.15
   D-Alanyl-D-alanine + ATP + UDP-N-acetylmuramoyl-L-alanyl-D-gamma-glutamyl-meso-2,6-diaminopimelate → ADP + proton + hydrogenphosphate + UDP-N-acetylmuramoyl-L-alanyl-D-glutamyl-meso-2,6-diaminopimeloyl-D-alanyl-D-alanine  (cytosol)
   MetaNetX MNXR5251

32. phospho-N-acetylmuramoyl-pentapeptide-transferase (meso-2,6-diaminopimelate), EC 2.7.8.13
   Undecaprenyl phosphate + UDP-N-acetylmuramoyl-L-alanyl-D-glutamyl-meso-2,6-diaminopimeloyl-D-alanyl-D-alanine → Undecaprenyl-diphospho-N-acetylmuramoyl-L-alanyl-D-glutamyl-meso-2,6-diaminopimeloyl-D-alanyl-D-alanine + UMP  (cytosol)
   Genes: Aeromonas_hydrophila_RB_AH__.RAST.CDS.4523
   MetaNetX MNXR4101

33. UDP-N-acetylglucosamine-N-acetylmuramyl-(pentapeptide)pyrophosphoryl-undecaprenol N-acetylglucosamine transferase, EC 2.4.1.227
   UDP-N-acetyl-alpha-D-glucosamine(2-) + Undecaprenyl-diphospho-N-acetylmuramoyl-L-alanyl-D-glutamyl-meso-2,6-diaminopimeloyl-D-alanyl-D-alanine → proton + Undecaprenyl-diphospho-N-acetylmuramoyl-(N-acetylglucosamine)-L-ala-D-glu-meso-2,6-diaminopimeloyl-D-ala-D-ala + UDP  (cytosol)
   Genes: Aeromonas_hydrophila_RB_AH__.RAST.CDS.4526
   MetaNetX MNXR55985

34. glutamine synthetase (uaagmda), EC 6.3.1.2
   ATP + Ammonium + Undecaprenyl-diphospho-N-acetylmuramoyl-(N-acetylglucosamine)-L-ala-D-glu-meso-2,6-diaminopimeloyl-D-ala-D-ala → ADP + proton + hydrogenphosphate + Undecaprenyl-diphospho-N-acetylmuramoyl-(N-acetylglucosamine)-L-alanyl-D-glutaminyl-meso-2,6-diaminopimeloyl-D-alanyl-D-alanine  (cytosol)
   Genes: Aeromonas_hydrophila_RB_AH__.RAST.CDS.4278
   MetaNetX MNXR83021

35. Peptidoglycan subunit synthesis
   Peptidoglycan polymer (n-1 subunits) + proton + Undecaprenyl-diphospho-N-acetylmuramoyl-(N-acetylglucosamine)-L-ala-D-glu-meso-2,6-diaminopimeloyl-D-ala-D-ala → Peptidoglycan polymer (n subunits) + Carbon dioxide + Undecaprenyl diphosphate  (cytosol)
   Genes: Aeromonas_hydrophila_RB_AH__.RAST.CDS.357 or Aeromonas_hydrophila_RB_AH__.RAST.CDS.21
   MetaNetX MNXR67415

36. undecaprenyl-diphosphatase, EC 3.6.1.27
   Water + Undecaprenyl diphosphate → proton + hydrogenphosphate + Undecaprenyl phosphate  (cytosol)
   Genes: Aeromonas_hydrophila_RB_AH__.RAST.CDS.3842
   MetaNetX MNXR55989

37. UDP-N-acetylglucosamine:undecaprenylphosphate N-acetylglucosamine -1-phosphate transferase, EC 2.7.8.33
   UDP-N-acetyl-alpha-D-glucosamine(2-) + Undecaprenyl phosphate → UMP + Undecaprenyl diphospho N-acetyl-glucosamine  (cytosol)
   Genes: Aeromonas_hydrophila_RB_AH__.RAST.CDS.680
   MetaNetX MNXR81467

38. phospho-N-acetylmuramoyl-pentapeptide-transferase (gamma-glutamate), EC 2.7.8.13
   UDP-N-acetylmuramoyl-L-alanyl-gamma-D-glutamyl-L-lysyl-D-alanyl-D-alanine + Undecaprenyl phosphate → Undecaprenyl-diphospho-N-acetylmuramoyl-L-alanyl-gamma-D-glutamyl-L-lysyl-D-alanyl-D-alanine + UMP  (cytosol)
   Genes: Aeromonas_hydrophila_RB_AH__.RAST.CDS.4523
   MetaNetX MNXR55822

39. UDP-N-acetylglucosamine-N-acetylmuramyl-(pentapeptide)pyrophosphoryl-undecaprenol N-acetylglucosamine transferase, EC 2.4.1.227
   Undecaprenyl-diphospho-N-acetylmuramoyl-L-alanyl-gamma-D-glutamyl-L-lysyl-D-alanyl-D-alanine + UDP-N-acetyl-alpha-D-glucosamine(2-) → proton + Undecaprenyl-diphospho-N-acetylmuramoyl-(N-acetylglucosamine)-L-alanyl-gamma-D-glutamyl-L-lysyl-D-alanyl-D-alanine + UDP  (cytosol)
   Genes: Aeromonas_hydrophila_RB_AH__.RAST.CDS.4526
   MetaNetX MNXR55984

40. glutamine synthetase (uaaGgla), EC 6.3.1.2
   ATP + Ammonium + Undecaprenyl-diphospho-N-acetylmuramoyl-(N-acetylglucosamine)-L-alanyl-gamma-D-glutamyl-L-lysyl-D-alanyl-D-alanine → ADP + proton + hydrogenphosphate + Undecaprenyl-diphospho-N-acetylmuramoyl-(N-acetylglucosamine)-L-alanyl-D-isoglutaminyl-L-lysyl-D-alanyl-D-alanine  (cytosol)
   Genes: Aeromonas_hydrophila_RB_AH__.RAST.CDS.4278
   MetaNetX MNXR83020

41. Undecaprenyl diphosphate synthase, EC 2.5.1.31
   Farnesyl diphosphate + 8 Isopentenyl diphosphate → 8 Diphosphate + Undecaprenyl diphosphate  (cytosol)
   Genes: Aeromonas_hydrophila_RB_AH__.RAST.CDS.2837
   MetaNetX MNXR55990

Subsystem: Cell wall biosynthesis